Organism: Solanum lycopersicum
Source: MapMan bin assignment (MapMan store resource 539)

GET3-recruitment component (2):
- LOC101262234 (protein GET4)
- LOC101255862 (protein GET4)

Component SGT2 (1):
- LOC101245907 (small glutamine-rich tetratricopeptide repeat-containing protein 2)

MapMan bin: Protein translocation > endoplasmic reticulum > GET post-translational insertion system > GET4-GET5 scaffold subcomplex
Identifier: 23.3.2.4
Parent bin: Protein translocation > endoplasmic reticulum > GET post-translational insertion system
Child terms with annotated genes: Protein translocation > endoplasmic reticulum > GET post-translational insertion system > GET4-GET5 scaffold subcomplex > GET3-recruitment component GET4 (2); Protein translocation > endoplasmic reticulum > GET post-translational insertion system > GET4-GET5 scaffold subcomplex > component SGT2 (1)
